Organism: Williopsis jadinii. Proteins placed by automatic annotation (unreviewed entries).

Other members. Genes: CYBJADRAFT_178651 (A0A1E4RVR3)

Pathway: protein lipoylation via exogenous pathway (protein modification) in Williopsis jadinii.
